CTP biosynthesis via de novo pathway in Fusarium subglutinans

Class: Pyrimidine metabolism. Proteins placed by automatic annotation (unreviewed entries).

Sub-pathway: CTP from UDP
Step 2 of 2: CTP synthase (glutamine hydrolyzing) (EC 6.3.4.2). Genes: URA7 (A0A0X8IID8)
  UTP + L-glutamine + ATP + H2O = CTP + L-glutamate + ADP + phosphate + 2 H(+) [RHEA:26426]

Not placed at a step:
Other members. Genes: FSUBG_3697 (A0A8H5V452)
